Organism: Aurantimicrobium photophilum. Proteins placed by automatic annotation (unreviewed entries).

Sub-pathway: (S)-dihydroorotate from bicarbonate
Step 1 of 3: carbamoyl-phosphate synthase (glutamine-hydrolyzing) (EC 6.3.5.5); glutaminase (EC 3.5.1.2). Genes: carA (AURMO_00809, A0A2Z3RZ97)
  hydrogencarbonate + L-glutamine + 2 ATP + H2O = carbamoyl phosphate + L-glutamate + 2 ADP + phosphate + 2 H(+) [RHEA:18633]
  L-glutamine + H2O = L-glutamate + NH4(+) [RHEA:15889]
Step 1 of 3: carbamoyl-phosphate synthase (glutamine-hydrolyzing) (EC 6.3.5.5); carbamoyl-phosphate synthase (ammonia) (EC 6.3.4.16). Genes: carB (AURMO_00810, A0A2Z3RX60)
  hydrogencarbonate + L-glutamine + 2 ATP + H2O = carbamoyl phosphate + L-glutamate + 2 ADP + phosphate + 2 H(+) [RHEA:18633]
  hydrogencarbonate + NH4(+) + 2 ATP = carbamoyl phosphate + 2 ADP + phosphate + 2 H(+) [RHEA:18029]
Step 2 of 3: aspartate carbamoyltransferase (EC 2.1.3.2). Genes: pyrB (AURMO_00806, A0A2Z3RY09)
  carbamoyl phosphate + L-aspartate = N-carbamoyl-L-aspartate + phosphate + H(+) [RHEA:20013]
Step 3 of 3: dihydroorotase (EC 3.5.2.3). Genes: pyrC (AURMO_00807, A0A2Z3S5B3)
  (S)-dihydroorotate + H2O = N-carbamoyl-L-aspartate + H(+) [RHEA:24296]

Sub-pathway: orotate from (S)-dihydroorotate (quinone route)
Step 1 of 1: dihydroorotate dehydrogenase (quinone) (EC 1.3.5.2). Genes: pyrD (AURMO_00865, A0A2Z3RXG2)
  (S)-dihydroorotate + a quinone = orotate + a quinol [RHEA:30187]

Sub-pathway: UMP from orotate
Step 1 of 2: orotate phosphoribosyltransferase (EC 2.4.2.10). Genes: pyrE (AURMO_01634, A0A2Z3RZU8)
  orotidine 5'-phosphate + diphosphate = orotate + 5-phospho-alpha-D-ribose 1-diphosphate [RHEA:10380]
Step 2 of 2: orotidine-5'-phosphate decarboxylase (EC 4.1.1.23). Genes: AURMO_00811 (A0A2Z3RZM1)
  orotidine 5'-phosphate + H(+) = UMP + CO2 [RHEA:11596]

Pathway: UMP biosynthesis via de novo pathway (pyrimidine metabolism) in Aurantimicrobium photophilum.
